Stenotrophomonas pavanii Ste816

Carbohydrate-active enzymes of this genome, by CAZy family (locus or protein name [GenBank protein]).
Taxonomy ID: 487698
Lineage: cellular organisms; Bacteria; Pseudomonadati; Pseudomonadota; Gammaproteobacteria; Lysobacterales; Lysobacteraceae; Stenotrophomonas; Stenotrophomonas maltophilia group
Glycoside Hydrolases (GH) in 45 proteins; GlycosylTransferases (GT) in 33 proteins; Polysaccharide Lyases (PL) in 3 proteins; Carbohydrate Esterases (CE) in 6 proteins; Auxiliary Activitys (AA) in 2 proteins; Carbohydrate-Binding Modules (CBM) in 17 proteins

GH2
  LAZ95_09885 [XQU18643.1]
GH3
  LAZ95_15690 (NagZ) [XQU15713.1]
  LAZ95_13015 [XQU15212.1]
  LAZ95_01910 [XQU17170.1]
  LAZ95_11645 [XQU18911.1]
  LAZ95_11670 [XQU14952.1]
GH13
  LAZ95_12355 (fragment) [XQU15087.1]
  LAZ95_05560 [XQU17846.1]
  LAZ95_05585 [XQU17850.1]
  LAZ95_12000 [XQU15017.1]
GH15
  LAZ95_16650 [XQU15895.1]
GH18
  LAZ95_14900 [XQU15566.1]
GH19
  LAZ95_08755 [XQU18432.1]
  LAZ95_13760 [XQU15351.1]
  LAZ95_13345 (fragment) [XQU15271.1]
GH20
  LAZ95_17970 [XQU16147.1]
GH23
  LAZ95_07475 [XQU18201.1]
  LAZ95_02275 [XQU17241.1]
  LAZ95_17885 [XQU16131.1]
GH23+CBM50
  LAZ95_04505 [XQU17652.1]
  LAZ95_15165 [XQU15615.1]
GH24
  LAZ95_21445 [XQU16782.1]
GH31+CBM32+CBM51
  LAZ95_20415 [XQU16593.1]
GH43
  LAZ95_11635 [XQU14947.1]
GH43+CBM91
  LAZ95_11650 [XQU18912.1]
GH67
  LAZ95_11660 [XQU14950.1]
GH73
  LAZ95_10450 (FlgJ) [XQU18750.1]
GH77
  LAZ95_12360 [XQU15088.1]
GH92
  LAZ95_09860 [XQU18638.1]
  LAZ95_17600 [XQU16077.1]
  LAZ95_12315 [XQU15080.1]
GH97
  LAZ95_05570 [XQU18861.1]
GH102
  LAZ95_00625 [XQU16935.1]
GH103
  LAZ95_18075 (MltB) [XQU16167.1]
  LAZ95_21340 [XQU16761.1]
GH104
  LAZ95_18810 [XQU16304.1]
GH109
  LAZ95_20405 [XQU16591.1]
GH144
  LAZ95_14315 [XQU15459.1]
GH186
  LAZ95_00305 [XQU16876.1]
GHnc
  LAZ95_13385 [XQU15279.1]
  LAZ95_20350 [XQU16582.1]
GT1
  LAZ95_21070 [XQU16717.1]
GT2
  LAZ95_19015 [XQU16341.1]
  LAZ95_18505 (MdoH) [XQU16249.1]
  LAZ95_11580 [XQU14936.1]
  LAZ95_21120 [XQU16727.1]
  LAZ95_02995 [XQU17379.1]
  LAZ95_02700 [XQU17320.1]
  LAZ95_16145 [XQU15800.1]
  LAZ95_14480 (PgaC) [XQU18925.1]
  LAZ95_20930 [XQU16691.1]
GT4
  LAZ95_04340 [XQU17631.1]
  LAZ95_02705 [XQU17321.1]
  LAZ95_17590 [XQU16075.1]
  LAZ95_15045 [XQU15591.1]
GT5
  LAZ95_12375 (GlgA) [XQU15091.1]
GT9
  LAZ95_04830 [XQU17709.1]
GT19
  LAZ95_06920 (LpxB) [XQU18875.1]
GT20
  LAZ95_16655 (OtsA) [XQU15896.1]
GT28
  LAZ95_03305 (MurG) [XQU17439.1]
GT30
  LAZ95_17570 (WaaA) [XQU16071.1]
GT41
  LAZ95_03840 [XQU17539.1]
GT51
  LAZ95_16150 (MtgA) [XQU15801.1]
  LAZ95_15965 (PbpC) [XQU15764.1]
  LAZ95_17070 [XQU15976.1]
  LAZ95_16335 (MrcB) [XQU15835.1]
GT119
  LAZ95_18085 (RodA) [XQU16168.1]
  LAZ95_18080 (RodA) [XQU18948.1]
  LAZ95_03300 (FtsW) [XQU17438.1]
GT121
  LAZ95_19020 [XQU18956.1]
  LAZ95_17585 [XQU16074.1]
GTnc
  LAZ95_05640 (fragment) [XQU17861.1]
  LAZ95_02990 [XQU17378.1]
  LAZ95_03040 [XQU17388.1]
PL5
  LAZ95_06835 [XQU18085.1]
PL6
  LAZ95_11820 [XQU14981.1]
PL17
  LAZ95_11825 [XQU14982.1]
CE4+GHnc
  LAZ95_14475 (PgaB) [XQU15488.1]
CE9
  LAZ95_17940 (NagA) [XQU16141.1]
  LAZ95_20440 [XQU16598.1]
CE11
  LAZ95_03335 (LpxC) [XQU17445.1]
CE12
  LAZ95_00225 [XQU16860.1]
CE20
  LAZ95_11655 [XQU14949.1]
AA10+CBM73
  LAZ95_20730 [XQU16654.1]
  LAZ95_20725 [XQU16653.1]
CBM12+GH18
  LAZ95_02915 [XQU17363.1]
CBM32
  LAZ95_09575 [XQU18583.1]
  LAZ95_14295 [XQU15455.1]
CBM48+GH13
  LAZ95_12365 (TreZ) [XQU15089.1]
CBM50
  LAZ95_15435 [XQU15667.1]
  LAZ95_08000 [XQU18291.1]
  LAZ95_19480 [XQU16429.1]
  LAZ95_05645 [XQU17862.1]
  LAZ95_19045 [XQU16346.1]
CBMnc+GH13
  LAZ95_12370 [XQU15090.1]